Dopamine biosynthesis in Buteo japonicus

Class: Catecholamine biosynthesis. Proteins placed by automatic annotation (unreviewed entries).

Other members. Genes: ENSBJAG00000002690.1 (A0A8B9Z8W7)
